# Carbohydrate metabolism > sucrose metabolism > degradation > invertase activities > acid beta-fructofuranosidase (CWIN)

Organism: Zoysia japonica ssp. nagirizaki
Source: MapMan bin assignment (PLAZA 5.0)

Genes assigned to this bin (5):
- Zjn_sc00013.1.g03650.1.am.mk
- Zjn_sc00058.1.g03320.1.am.mk
- Zjn_sc00023.1.g05760.1.sm.mk
- Zjn_sc00004.1.g12720.1.am.mkhc
- Zjn_sc00006.1.g03840.1.am.mk

Identifier: 3.1.4.1.1
Parent bin: Carbohydrate metabolism > sucrose metabolism > degradation > invertase activities
